MapMan bin: Enzyme classification > EC_6 ligases
Species: Sequoiadendron giganteum
Database: MapMan bin assignment (PLAZA 5.0)
Identifier: 50.6
Parent bin: Enzyme classification
Child terms with annotated genes: Enzyme classification > EC_6 ligases > EC_6.1 ligase forming carbon-oxygen bond (7); Enzyme classification > EC_6 ligases > EC_6.2 ligase forming carbon-sulfur bond (3); Enzyme classification > EC_6 ligases > EC_6.3 ligase forming carbon-nitrogen bond (2); Enzyme classification > EC_6 ligases > EC_6.4 ligase forming carbon-carbon bond (4); Enzyme classification > EC_6 ligases > EC_6.5 ligase forming phosphoric ester bond (3)

Enzyme classification > EC_6 ligases > EC_6.1 ligase forming carbon-oxygen bond (7):
SEGI_00245, SEGI_04403, SEGI_09461, SEGI_14552, SEGI_14901, SEGI_27348, SEGI_27984

Enzyme classification > EC_6 ligases > EC_6.2 ligase forming carbon-sulfur bond (3):
SEGI_19940, SEGI_26006, SEGI_41444

Enzyme classification > EC_6 ligases > EC_6.3 ligase forming carbon-nitrogen bond (2):
SEGI_03942, SEGI_25900

Enzyme classification > EC_6 ligases > EC_6.4 ligase forming carbon-carbon bond (4):
SEGI_09382, SEGI_11787, SEGI_37562, SEGI_40715

Enzyme classification > EC_6 ligases > EC_6.5 ligase forming phosphoric ester bond (3):
SEGI_07552, SEGI_14441, SEGI_29133
